Organism: Asparagus officinalis
Source: MapMan bin assignment (PLAZA 5.0)

Genes assigned to this bin (1):
- evm.TU.AsparagusV1_04.1464.V1.1

MapMan bin: Nucleotide metabolism > deoxynucleotides > catabolism > dCMP deaminase
Identifier: 6.3.3.1
Parent bin: Nucleotide metabolism > deoxynucleotides > catabolism
